Vitamins

Organism: Sus scrofa
Source: Reactome R-SSC-211916; GO: vitamin metabolic process (GO:0006766)

Inferred computationally, by protein orthology, from the curated human pathway; names of forms and residue numbers follow that pathway's proteins.

Part of: Cytochrome P450 - arranged by substrate type

References, PMID: 16584116, 15102545

Steps, following the curated links (steps without a link are placed after those that make their inputs):

Reaction 1: CYP2R1 25-hydroxylates VD3 to 25(OH)D
Equation: O2 [cytosol] + H+ [cytosol] + NADPH [cytosol] + VD3 [endoplasmic reticulum membrane] => H2O [cytosol] + CDL [endoplasmic reticulum membrane] + NADP+ [cytosol]
Catalyst: CYP2R1 [endoplasmic reticulum membrane], vitamin D 25-hydroxylase activity
Where:
  VD3 = calciol
  CDL = calcidiol
References, PMID: 12867411, 15465040
Followed by: step 2

Reaction 2: CYP27B1 hydroxylates 25(OH)D to 1,25(OH)2D
Equation: O2 + H+ + CDL + NADPH => CTL + H2O + NADP+
Takes place in: cytosol
Catalyst: CYP27B1(?-508) [mitochondrial outer membrane], calcidiol 1-monooxygenase activity (EC 1.14.15.18)
Negative regulators: Fru
Where:
  CTL = calcitriol
  Fru = D-fructose
References, PMID: 10518789, 11856765, 12855575
Leads on, in another pathway, to: CYP24A1 hydroxylates 1,25(OH)2D, inactivating it (in Vitamin D (calciferol) metabolism)

Reaction 3: CYP24A1 24-hydroxylates CTL
Equation: NADPH + O2 + H+ + CTL => NADP+ + CTLA + H2O
Takes place in: mitochondrial matrix
Catalyst: CYP24A1 [mitochondrial inner membrane], 1-alpha,25-dihydroxyvitamin D3 24-hydroxylase activity
Where:
  CTLA = (24S)-1alpha,24,25-trihydroxyvitamin D3
References, PMID: 11012668, 17646648, 8679605

Reaction 4: CYP26A1,B1 4-hydroxylate atRA
Equation: O2 + atRA + NADPH + H+ => H2O + 4OH-atRA + NADP+
Takes place in: endoplasmic reticulum lumen
Catalyst: CYP26A1,B1,C1 [endoplasmic reticulum membrane], retinoic acid 4-hydroxylase activity
Where:
  atRA = all-trans-retinoic acid
  4OH-atRA = all-trans-4-hydroxyretinoic acid
  CYP26A1,B1,C1 = any of CYP26A1, CYP26B1, CYP26C1
References, PMID: 10823918, 9716180

Reaction 5: CYP26C1 4-hydroxylates 9cRA
Equation: 9cRA + O2 + H+ + NADPH => H2O + 4OH-9cRA + NADP+
Takes place in: cytosol
Catalyst: CYP26C1 [endoplasmic reticulum membrane], retinoic acid 4-hydroxylase activity
Where:
  9cRA = 9-cis-retinoic acid
  4OH-9cRA = 9-cis-4-hydroxyretinoic acid
References, PMID: 14532297
Follows, from another pathway: ALDH8A1 oxidises 9cRAL to 9cRA (in RA biosynthesis pathway)

Participating genes (6): CYP24A1, CYP26A1, CYP26B1, CYP26C1, CYP27B1, CYP2R1